Glycerophospholipid metabolism - Thermococcus peptonophilus
KEGG pathway tpep00564
Organism: Thermococcus peptonophilus (Prokaryotes > Archaea > Methanobacteriota > Thermococcus)
Projected from a reference pathway through KEGG orthologs, so not all of it need apply to this organism.
Only part of this genome's gene assignments is listed here.
Class: Metabolism > Lipid metabolism

[Reactions]
sn-Glycero-3-phosphocholine => sn-Glycerol 3-phosphate + Choline. sn-Glycero-3-phosphocholine + H2O <=> Choline + sn-Glycerol 3-phosphate (R01030, EC 3.1.4.46). Catalysed by glycerophosphoryl diester phosphodiesterase: A0127_08150, A0127_08155.
Glycerone phosphate => sn-Glycerol 1-phosphate. sn-Glycerol 1-phosphate + NAD+ <=> Glycerone phosphate + NADH + H+ (R05679, EC 1.1.1.261). Catalysed by glycerol-1-phosphate dehydrogenase [NAD(P)+]: egsA (A0127_01135).
sn-Glycerol 1-phosphate => 3-(O-Geranylgeranyl)-sn-glycerol 1-phosphate. Geranylgeranyl diphosphate + sn-Glycerol 1-phosphate <=> Diphosphate + 3-(O-Geranylgeranyl)-sn-glycerol 1-phosphate (R04158, EC 2.5.1.41). Catalysed by phosphoglycerol geranylgeranyltransferase: A0127_00030.
3-(O-Geranylgeranyl)-sn-glycerol 1-phosphate => 2,3-Bis-(O-geranylgeranyl)-sn-glycerol 1-phosphate. Geranylgeranyl diphosphate + 3-(O-Geranylgeranyl)-sn-glycerol 1-phosphate <=> Diphosphate + 2,3-Bis-(O-geranylgeranyl)-sn-glycerol 1-phosphate (R04520, EC 2.5.1.42). Catalysed by geranylgeranylglycerol-phosphate geranylgeranyltransferase: ubiA (A0127_04680).
2,3-Bis-(O-geranylgeranyl)-sn-glycerol 1-phosphate => CDP-2,3-bis-(O-geranylgeranyl)-sn-glycerol. CTP + 2,3-Bis-(O-geranylgeranyl)-sn-glycerol 1-phosphate <=> Diphosphate + CDP-2,3-bis-(O-geranylgeranyl)-sn-glycerol (R08966, EC 2.7.7.67). Catalysed by CDP-2,3-bis-(O-geranylgeranyl)-sn-glycerol synthase: A0127_05530.
2,3-Bis-(O-geranylgeranyl)-sn-glycerol 1-phosphate => 2,3-Bis-(O-phytanyl)-sn-glycerol 1-phosphate. 2,3-Bis-(O-phytanyl)-sn-glycerol 1-phosphate + 8 NAD+ <=> 2,3-Bis-(O-geranylgeranyl)-sn-glycerol 1-phosphate + 8 NADH + 8 H+ (R10325, EC 1.3.1.101). Catalysed by digeranylgeranylglycerophospholipid reductase: A0127_09785.
2,3-Bis-(O-geranylgeranyl)-sn-glycerol 1-phosphate => 2,3-Bis-(O-phytanyl)-sn-glycerol 1-phosphate. 2,3-Bis-(O-phytanyl)-sn-glycerol 1-phosphate + 8 NADP+ <=> 2,3-Bis-(O-geranylgeranyl)-sn-glycerol 1-phosphate + 8 NADPH + 8 H+ (R10326, EC 1.3.1.101). Catalysed by digeranylgeranylglycerophospholipid reductase: A0127_09785.
2,3-Bis-(O-geranylgeranyl)-sn-glycerol 1-phosphate => 2,3-Bis-(O-phytanyl)-sn-glycerol 1-phosphate. 2,3-Bis-(O-phytanyl)-sn-glycerol 1-phosphate + Acceptor <=> 2,3-Bis-(O-geranylgeranyl)-sn-glycerol 1-phosphate + Reduced acceptor (R10331, EC 1.3.7.11). Catalysed by digeranylgeranylglycerophospholipid reductase: A0127_09785.
Glycerone phosphate => sn-Glycerol 1-phosphate. sn-Glycerol 1-phosphate + NADP+ <=> Glycerone phosphate + NADPH + H+ (R05680, EC 1.1.1.261). Catalysed by glycerol-1-phosphate dehydrogenase [NAD(P)+]: egsA.
sn-Glycerol 3-phosphate <=> Glycerone phosphate. sn-Glycerol 3-phosphate + FAD <=> Glycerone phosphate + FADH2 (R00848, EC 1.1.5.3). Catalysed by glycerol-3-phosphate dehydrogenase: A0127_08165.
sn-Glycero-3-phosphoethanolamine => Ethanolamine + sn-Glycerol 3-phosphate. sn-Glycero-3-phosphoethanolamine + H2O <=> Ethanolamine + sn-Glycerol 3-phosphate (R01470, EC 3.1.4.46). Catalysed by glycerophosphoryl diester phosphodiesterase: A0127_08150, A0127_08155.
